MapMan bin: Protein modification > phosphorylation > TKL protein kinase superfamily > G-Lectin protein kinase families > protein kinase (SD-2)
Species: Cucumis sativus
Database: MapMan bin assignment (MapMan store resource 536)
Identifier: 18.4.1.24.2
Parent bin: Protein modification > phosphorylation > TKL protein kinase superfamily > G-Lectin protein kinase families

Genes assigned to this bin (13):
csav3_3g021760, csav3_4g028440, csav3_4g001580, csav3_6g004740, csav3_3g034540, csav3_6g050440, csav3_3g034520, csav3_3g034530, csav3_7g004020, csav3_1g029750, csav3_4g027530, csav3_3g046410, csav3_2g032100
